L-histidine biosynthesis in Tenacibaculum soleae

Class: Amino-acid biosynthesis. Proteins placed by automatic annotation (unreviewed entries).

Sub-pathway: L-histidine from 5-phospho-alpha-D-ribose 1-diphosphate
Step 1 of 9: ATP phosphoribosyltransferase (EC 2.4.2.17). Genes: hisG (BA195_13140, A0A1B9XWJ5)
  1-(5-phospho-beta-D-ribosyl)-ATP + diphosphate = 5-phospho-alpha-D-ribose 1-diphosphate + ATP [RHEA:18473]
Step 3 of 9: phosphoribosyl-AMP cyclohydrolase (EC 3.5.4.19); phosphoribosyl-ATP diphosphatase (EC 3.6.1.31). Genes: hisI (BA195_13175, A0A1B9XWM4)
  1-(5-phospho-beta-D-ribosyl)-5'-AMP + H2O = 1-(5-phospho-beta-D-ribosyl)-5-[(5-phospho-beta-D-ribosylamino)methylideneamino]imidazole-4-carboxamide [RHEA:20049]
  1-(5-phospho-beta-D-ribosyl)-ATP + H2O = 1-(5-phospho-beta-D-ribosyl)-5'-AMP + diphosphate + H(+) [RHEA:22828]
Step 4 of 9: 1-(5-phosphoribosyl)-5-[(5-phosphoribosylamino)methylideneamino]imidazole-4-carboxamide isomerase (EC 5.3.1.16). Genes: hisA (BA195_13165, A0A1B9XWI4)
  1-(5-phospho-beta-D-ribosyl)-5-[(5-phospho-beta-D-ribosylamino)methylideneamino]imidazole-4-carboxamide = 5-[(5-phospho-1-deoxy-D-ribulos-1-ylimino)methylamino]-1-(5-phospho-beta-D-ribosyl)imidazole-4-carboxamide [RHEA:15469]
Step 5 of 9: imidazole glycerol-phosphate synthase (EC 4.3.2.10). Genes: hisF (BA195_13170, A0A1B9XWK0)
  5-[(5-phospho-1-deoxy-D-ribulos-1-ylimino)methylamino]-1-(5-phospho-beta-D-ribosyl)imidazole-4-carboxamide + L-glutamine = D-erythro-1-(imidazol-4-yl)glycerol 3-phosphate + 5-amino-1-(5-phospho-beta-D-ribosyl)imidazole-4-carboxamide + L-glutamate + H(+) [RHEA:24793]
Step 5 of 9: imidazole glycerol-phosphate synthase (EC 4.3.2.10); glutaminase (EC 3.5.1.2). Genes: hisH (BA195_13160, A0A1B9XWP1)
  5-[(5-phospho-1-deoxy-D-ribulos-1-ylimino)methylamino]-1-(5-phospho-beta-D-ribosyl)imidazole-4-carboxamide + L-glutamine = D-erythro-1-(imidazol-4-yl)glycerol 3-phosphate + 5-amino-1-(5-phospho-beta-D-ribosyl)imidazole-4-carboxamide + L-glutamate + H(+) [RHEA:24793]
  L-glutamine + H2O = L-glutamate + NH4(+) [RHEA:15889]
Step 6 of 9: imidazoleglycerol-phosphate dehydratase (EC 4.2.1.19); histidinol-phosphatase (EC 3.1.3.15). Genes: hisB (BA195_13155, A0A1B9XWI5)
  D-erythro-1-(imidazol-4-yl)glycerol 3-phosphate = 3-(imidazol-4-yl)-2-oxopropyl phosphate + H2O [RHEA:11040]
  L-histidinol phosphate + H2O = L-histidinol + phosphate [RHEA:14465]
Step 7 of 9: histidinol-phosphate transaminase (EC 2.6.1.9). Genes: hisC (BA195_13150, A0A1B9XWI8)
  L-histidinol phosphate + 2-oxoglutarate = 3-(imidazol-4-yl)-2-oxopropyl phosphate + L-glutamate [RHEA:23744]
Step 9 of 9: histidinol dehydrogenase (EC 1.1.1.23). Genes: hisD (BA195_13145, A0A1B9XWI9)
  L-histidinol + 2 NAD(+) + H2O = L-histidine + 2 NADH + 3 H(+) [RHEA:20641]
